L-methionine biosynthesis via de novo pathway in Pseudotabrizicola algicola

Class: Amino-acid biosynthesis. Proteins placed by automatic annotation (unreviewed entries).

Sub-pathway: L-homocysteine from O-succinyl-L-homoserine
Step 1 of 1. Genes: metZ (G3572_04970, A0A6B3RK00)
  O-succinyl-L-homoserine + hydrogen sulfide = L-homocysteine + succinate [RHEA:27826]

Sub-pathway: L-homoserine from L-aspartate
Step 1 of 3: aspartate kinase (EC 2.7.2.4). Genes: G3572_05010 (A0A6B3RHN7)
  L-aspartate + ATP = 4-phospho-L-aspartate + ADP [RHEA:23776]
Step 2 of 3: aspartate-semialdehyde dehydrogenase (EC 1.2.1.11). Genes: asd (G3572_11525, A0A6B3RV36)
  L-aspartate 4-semialdehyde + phosphate + NADP(+) = 4-phospho-L-aspartate + NADPH + H(+) [RHEA:24284]

Sub-pathway: L-methionine from L-homocysteine (MetH route)
Step 1 of 1: methionine synthase (EC 2.1.1.13). Genes: metH (G3572_10905, A0A6B3RKX2)
  (6S)-5-methyl-5,6,7,8-tetrahydrofolate + L-homocysteine = (6S)-5,6,7,8-tetrahydrofolate + L-methionine [RHEA:11172]

Sub-pathway: O-acetyl-L-homoserine from L-homoserine
Step 1 of 1: homoserine O-acetyltransferase (EC 2.3.1.31). Genes: metAA (G3572_01930, A0A6B3RG48)
  L-homoserine + acetyl-CoA = O-acetyl-L-homoserine + CoA [RHEA:13701]

Not placed at a step:
Other members. Genes: G3572_16340 (A0A6B3RQL5)
